A KEGG organism pathway
Organism: Chitinophaga sancti (Prokaryotes > Bacteria > Bacteroidota > Chitinophaga)
The steps and any description are KEGG's general ones. This genome's genes are matched to them by orthology.

Reactions:
L-Glutamate => L-Glutamyl 5-phosphate. ATP + L-Glutamate <=> ADP + L-Glutamyl 5-phosphate (R00239, EC 2.7.2.11). Catalysed by glutamate 5-kinase: proB (SIO70_30950).
L-Glutamyl 5-phosphate => L-Glutamate 5-semialdehyde. L-Glutamate 5-semialdehyde + Orthophosphate + NADP+ <=> L-Glutamyl 5-phosphate + NADPH + H+ (R03313, EC 1.2.1.41). Catalysed by glutamate-5-semialdehyde dehydrogenase: SIO70_30945.

The pathway described above: Carbapenem biosynthesis - Chitinophaga sancti
KEGG pathway csac00332
Class: Metabolism > Biosynthesis of other secondary metabolites

Carbapenems are broad-spectrum beta-lactam antibiotics, which are often considered as the antibiotics of last resort. A naturally occurring carbapenem, thienamycin, was first discovered in Streptomyces cattleya. This diagram shows how a simple carbapenem, carbapenem-3-carboxylate, is synthesized from malonyl-CoA and pyrroline-5-carboxylate. For structurally complex carbapenems, such as thienamycin, olivanic acid, epi-thienamycin and carbapenems of the OA-6129 group, uncertainty remains about the mechanism and timing for the inversion of the C-5 carbapenam bridgehead, the desaturation of the C-2/C-3 bond and the attachment of the C-2 and C-6 side chains.
